Path2Models BMID000000140213: Lipopolysaccharide biosynthesis
Organism: Brucella pinnipedialis (strain NCTC 12890 / BCCN 94-73 / B2/94)
12 reactions and 16 genes.
The model assigns no subsystems; reactions are grouped by the KEGG pathway of their KEGG reaction, so a group may be only a fragment of its pathway. Arrows are two-way because the pipeline did not curate directions.

1. R05146 (MNXR37169_i), EC 2.3.1.-
   (KDO)2-(lauroyl)-lipid IVA + holo-[acyl-carrier protein] <=> a dodecanoyl-[acp] + (KDO)2-lipid IVA  (intracellular)
   Genes: BPI_I887 or MetaCyc_GJF0_884_MONOMER

2. CMP-3-deoxy-D-manno-oct-2-ulosonate:(KDO)-lipid IVA 3-deoxy-D-manno-oct-2-ulosonate transferase (MNXR3620_i), EC 2.4.99.13
   H(+) + CMP + (KDO)2-lipid IVA <=> (KDO)-lipid IVA + CMP-3-deoxy-D-manno-octulosonate  (intracellular)
   Genes: BPI_II213 or MetaCyc_GJF0_2453_MONOMER

3. CTP:3-deoxy-D-manno-octulosonate cytidylyltransferase (MNXR3174_i), EC 2.7.7.38
   H(+) + diphosphate(3-) + CMP-3-deoxy-D-manno-octulosonate <=> CTP(3-) + 3-deoxy-D-manno-octulosonate  (intracellular)
   Genes: BPI_I39 or MetaCyc_GJF0_39_MONOMER

4. 3-Deoxy-D-manno-octulosonate-8-phosphate 8-phosphohydrolase (MNXR3175_i), EC 3.1.3.45
   phosphate + 3-deoxy-D-manno-octulosonate <=> 8-phosphonato-3-deoxy-D-manno-oct-2-ulosonate(3-) + H2O  (intracellular)

5. phosphoenolpyruvate:D-arabinose-5-phosphate C-(1-carboxyvinyl)transferase (phosphate-hydrolysing, 2-carboxy-2-oxoethyl-forming) (MNXR3176_i), EC 2.5.1.55, 4.1.2.16
   D-arabinose 5-phosphate + H2O + phosphoenolpyruvate <=> 8-phosphonato-3-deoxy-D-manno-oct-2-ulosonate(3-) + phosphate  (intracellular)
   Genes: BPI_I1180 or MetaCyc_GJF0_1178_MONOMER

6. CMP-3-deoxy-D-manno-oct-2-ulosonate:lipid IVA 3-deoxy-D-manno-oct-2-ulosonate transferase (MNXR3619_i), EC 2.4.99.12
   H(+) + (KDO)-lipid IVA + CMP <=> lipid IVA(4-) + CMP-3-deoxy-D-manno-octulosonate  (intracellular)
   Genes: BPI_II213 or MetaCyc_GJF0_2453_MONOMER

7. ATP:2,3,2',3'-tetrakis(3-hydroxytetradecanoyl)-D-glucosaminyl-beta-D-1,6-glucosaminyl-alpha-phosphate 4-O'-phosphotransferase (MNXR5010_i), EC 2.7.1.130
   H(+) + lipid IVA(4-) + ADP <=> lipid A disaccharide + ATP  (intracellular)
   Genes: BPI_II214 or MetaCyc_GJF0_2454_MONOMER

8. UDP-2,3-bis(3-hydroxytetradecanoyl)glucosamine:2,3-bis-(3-hydroxytetradecanoyl)-alpha-D-glucosaminyl-1-phosphate 2,3-bis(3-hydroxytetradecanoyl)-glucosaminyltransferase (MNXR55674_i), EC 2.4.1.182
   H(+) + lipid A disaccharide + UDP <=> UDP-2,3-bis(3-hydroxytetradecanoyl)-D-glucosamine(2-) + lipid X(2-)  (intracellular)
   Genes: BPI_I1195 or MetaCyc_GJF0_1193_MONOMER

9. UDP-2,3-bis[(3R)-3-hydroxymyristoyl]-alpha-D-glucosamine 2,3-bis[(3R)-3-hydroxymyristoyl]-beta-D-glucosaminyl 1-phosphate phosphohydrolase (MNXR5314_i), EC 3.6.1.54
   2 H(+) + lipid X(2-) + UMP(2-) <=> UDP-2,3-bis(3-hydroxytetradecanoyl)-D-glucosamine(2-) + H2O  (intracellular)

10. (3R)-3-hydroxymyristoyl-[acyl-carrier protein]:UDP-3-O-[(3R)-3-hydroxymyristoyl]-alpha-D-glucosamine N-acetyltransferase (MNXR36061_i), EC 2.3.1.191
   UDP-2,3-bis(3-hydroxytetradecanoyl)-D-glucosamine(2-) + holo-[acyl-carrier protein] <=> (3R)-3-Hydroxytetradecanoyl-[acyl-carrier protein] + UDP-3-O-[(3R)-3-hydroxytetradecanoyl]-D-glucosamine(1-)  (intracellular)
   Genes: BPI_I1199

11. (R)-3-Hydroxytetradecanoly-[acyl-carrier-protein]:UDP-N-acetyl-glucosamine 3-O-(3-hydroxytetradecanoyl)transferase (MNXR36064_i), EC 2.3.1.129
   UDP-3-O-[(3R)-3-hydroxytetradecanoyl]-N-acetyl-alpha-D-glucosamine + holo-[acyl-carrier protein] <=> (3R)-3-Hydroxytetradecanoyl-[acyl-carrier protein] + UDP-N-acetyl-alpha-D-glucosamine(2-)  (intracellular)
   Genes: BPI_I1197

12. UDP-3-O-[(3R)-3-hydroxymyristoyl]-N-acetylglucosamine amidohydrolase (MNXR56025_i), EC 3.5.1.108
   H2O + UDP-3-O-[(3R)-3-hydroxytetradecanoyl]-N-acetyl-alpha-D-glucosamine <=> UDP-3-O-[(3R)-3-hydroxytetradecanoyl]-D-glucosamine(1-) + acetate  (intracellular)
   Genes: BPI_I1476 or MetaCyc_GJF0_1474_MONOMER

Genes: BPI_I39, MetaCyc_GJF0_39_MONOMER, BPI_II214, MetaCyc_GJF0_2454_MONOMER, BPI_I1195, MetaCyc_GJF0_1193_MONOMER, BPI_I887, MetaCyc_GJF0_884_MONOMER, BPI_II213, MetaCyc_GJF0_2453_MONOMER, BPI_I1180, MetaCyc_GJF0_1178_MONOMER, BPI_I1199, BPI_I1476, MetaCyc_GJF0_1474_MONOMER, BPI_I1197